16S rRNA modification in Pseudoalteromonas phenolica KCTC 12086

Genome GCF_001444405.1 (Gammaproteobacteria); 12 of 16 orthologous groups present.

- RsmA, 16S rRNA A1518 and A1519 N6-dimethyltransferase RsmA/KsgA/DIM1 (COG0030; EC 2.1.1.182): PP2015_RS05035 (WP_058029234.1, 268 aa)
- RsmB, 16S rRNA C967 or C1407 C5-methylase, RsmB/RsmF family (COG0144; EC 2.1.1.176): PP2015_RS00085 (WP_058028294.1, 427 aa), PP2015_RS08800 (WP_058031591.1, 480 aa), PP2015_RS19975 (WP_128724448.1, 399 aa)
- RsmC, 16S rRNA G1207 or 23S rRNA G1835 methylase RsmC/RlmG (COG2813; EC 2.1.1.172;EC 2.1.1.174): PP2015_RS13960 (WP_058030893.1, 382 aa), PP2015_RS14070 (WP_058030914.1, 345 aa)
- RsmD, 16S rRNA G966 N2-methylase RsmD (COG0742; EC 2.1.1.171): PP2015_RS14290 (WP_058030949.1, 195 aa)
- RsmE, 16S rRNA U1498 N3-methylase RsmE (COG1385; EC 2.1.1.193): PP2015_RS12420 (WP_058030645.1, 244 aa)
- RsmG, 16S rRNA G527 N7-methylase RsmG (COG0357; EC 2.1.1.170): PP2015_RS17290 (WP_058031488.1, 206 aa)
- RmsH, 16S rRNA C1402 N4-methylase RsmH (COG0275; EC 2.1.1.199): PP2015_RS01840 (WP_058028652.1, 311 aa)
- RsmI, 16S rRNA C1402 (ribose-2'-O) methylase RsmI (COG0313; EC 2.1.1.198): PP2015_RS01690 (WP_058028625.1, 286 aa)
- RimM, 16S rRNA maturation factor RimM (COG0806): PP2015_RS12690 (WP_058030694.1, 177 aa)
- RsuA, 16S rRNA U516 or 23S rRNA U2605 pseudouridylate synthase RsuA (COG1187; EC 5.4.99.19): PP2015_RS00245 (WP_058028346.1, 227 aa), PP2015_RS07530 (WP_058029682.1, 213 aa), PP2015_RS09350 (WP_058030017.1, 288 aa), PP2015_RS14395 (WP_058030967.1, 234 aa), PP2015_RS21250 (WP_058032480.1, 295 aa)
- YbeY, 16S rRNA maturation RNase YbeY (COG0319): PP2015_RS13540 (WP_058030815.1, 153 aa)
- RlmE, 16S rRNA U1369 methylase RlmE/FtsJ (COG0293): PP2015_RS06820 (WP_058029554.1, 209 aa)
Not found in this genome: IMP4 (COG2136), Nop10 (COG2260), Tsr3 (COG2042), GAR1 (COG3277)
